Pathway: Valine, leucine and isoleucine biosynthesis - Shewanella acanthi
KEGG pathway sach00290
Organism: Shewanella acanthi (Prokaryotes > Bacteria > other Gammaproteobacteria > Shewanella)
The steps and any description are KEGG's general ones. This genome's genes are matched to them by orthology.
Only part of this genome's gene assignments is listed here.
Class: Metabolism > Amino acid metabolism

[Valine/isoleucine biosynthesis, pyruvate => valine / 2-oxobutanoate => isoleucine (module M00019, complete in this genome)]
(1) Pyruvate => (S)-2-Acetolactate. (S)-2-Acetolactate + CO2 <=> 2 Pyruvate (R00226, EC 2.2.1.6). Catalysed by acetolactate synthase I/III small subunit: ilvN (K0H61_08170); acetolactate synthase II small subunit: ilvM (K0H61_01295).
(2) (S)-2-Acetolactate <=> 3-Hydroxy-3-methyl-2-oxobutanoic acid (R05071, EC 1.1.1.86). Catalysed by ketol-acid reductoisomerase: ilvC (K0H61_01285).
(3) 3-Hydroxy-3-methyl-2-oxobutanoic acid <=> (R)-2,3-Dihydroxy-3-methylbutanoate. (R)-2,3-Dihydroxy-3-methylbutanoate + NADP+ <=> 3-Hydroxy-3-methyl-2-oxobutanoic acid + NADPH + H+ (R04440, EC 1.1.1.86). Catalysed by ketol-acid reductoisomerase: ilvC.
* Alternative to steps 2-3: (S)-2-Acetolactate => (R)-2,3-Dihydroxy-3-methylbutanoate. (R)-2,3-Dihydroxy-3-methylbutanoate + NADP+ <=> (S)-2-Acetolactate + NADPH + H+ (R04439, EC 1.1.1.86). Catalysed by ketol-acid reductoisomerase: ilvC.
(4) (R)-2,3-Dihydroxy-3-methylbutanoate => 3-Methyl-2-oxobutanoic acid. (R)-2,3-Dihydroxy-3-methylbutanoate <=> 3-Methyl-2-oxobutanoic acid + H2O (R04441, EC 4.2.1.9). Catalysed by dihydroxy-acid dehydratase: ilvD (K0H61_01300).
(5) 3-Methyl-2-oxobutanoic acid => L-Valine. Reaction R01214.
(6) New starting compound: 2-Oxobutanoate => (S)-2-Aceto-2-hydroxybutanoate. Pyruvate + 2-Oxobutanoate <=> (S)-2-Aceto-2-hydroxybutanoate + CO2 (R08648, EC 2.2.1.6). Catalysed by acetolactate synthase I/III small subunit: ilvN; acetolactate synthase II small subunit: ilvM.
(7) (S)-2-Aceto-2-hydroxybutanoate <=> (R)-3-Hydroxy-3-methyl-2-oxopentanoate (R05069, EC 1.1.1.86). Catalysed by ketol-acid reductoisomerase: ilvC.
(8) (R)-3-Hydroxy-3-methyl-2-oxopentanoate <=> (R)-2,3-Dihydroxy-3-methylpentanoate. (R)-2,3-Dihydroxy-3-methylpentanoate + NADP+ <=> (R)-3-Hydroxy-3-methyl-2-oxopentanoate + NADPH + H+ (R05068, EC 1.1.1.86). Catalysed by ketol-acid reductoisomerase: ilvC.
(9) (R)-2,3-Dihydroxy-3-methylpentanoate => (S)-3-Methyl-2-oxopentanoic acid. (R)-2,3-Dihydroxy-3-methylpentanoate <=> (S)-3-Methyl-2-oxopentanoic acid + H2O (R05070, EC 4.2.1.9). Catalysed by dihydroxy-acid dehydratase: ilvD.
(10) (S)-3-Methyl-2-oxopentanoic acid => L-Isoleucine. Reaction R02199.

[Leucine biosynthesis, 2-oxoisovalerate => 2-oxoisocaproate (module M00432, complete in this genome)]
(1) 3-Methyl-2-oxobutanoic acid + Acetyl-CoA => alpha-Isopropylmalate. alpha-Isopropylmalate + CoA <=> Acetyl-CoA + 3-Methyl-2-oxobutanoic acid + H2O (R01213, EC 2.3.3.13). Catalysed by 2-isopropylmalate synthase: leuA (K0H61_15930).
(2) alpha-Isopropylmalate <=> (2R,3S)-3-Isopropylmalate. alpha-Isopropylmalate <=> 2-Isopropylmaleate + H2O (R03968, EC 4.2.1.33). Catalysed by 3-isopropylmalate/(R)-2-methylmalate dehydratase small subunit: leuD (K0H61_15915), leuD (K0H61_17445), leuD (K0H61_17610). Then: (2R,3S)-3-Isopropylmalate <=> 2-Isopropylmaleate + H2O (R04001, EC 4.2.1.33). Catalysed by 3-isopropylmalate/(R)-2-methylmalate dehydratase small subunit: leuD.
(3) (2R,3S)-3-Isopropylmalate => 4-Methyl-2-oxopentanoate. (2R,3S)-3-Isopropylmalate + NAD+ <=> (2S)-2-Isopropyl-3-oxosuccinate + NADH + H+ (R04426, EC 1.1.1.85). Catalysed by 3-isopropylmalate dehydrogenase: leuB (K0H61_15925). Then: 4-Methyl-2-oxopentanoate + CO2 <=> (2S)-2-Isopropyl-3-oxosuccinate (R01652). Non-enzymatic.

[Further reactions]
* L-Threonine => 2-Oxobutanoate. L-Threonine <=> 2-Oxobutanoate + Ammonia (R00996, EC 4.3.1.19). Catalysed by threonine dehydratase: ilvA (K0H61_01305).
* (R)-2-Methylmalate => 2-Methylmaleate. (R)-2-Methylmalate <=> 2-Methylmaleate + H2O (R03896, EC 4.2.1.35). Catalysed by 3-isopropylmalate/(R)-2-methylmalate dehydratase small subunit: leuD.
* 2-Methylmaleate => D-erythro-3-Methylmalate. 2-Methylmaleate + H2O <=> D-erythro-3-Methylmalate (R03898, EC 4.2.1.35). Catalysed by 3-isopropylmalate/(R)-2-methylmalate dehydratase small subunit: leuD.
* D-erythro-3-Methylmalate => 2-Oxobutanoate. 2-Oxobutanoate + CO2 + NADH + H+ <=> D-erythro-3-Methylmalate + NAD+ (R00994, EC 1.1.1.85). Catalysed by 3-isopropylmalate dehydrogenase: leuB.

[Modules complete in this genome]
* Valine/isoleucine biosynthesis, pyruvate => valine / 2-oxobutanoate => isoleucine (M00019)
* Isoleucine biosynthesis, threonine => 2-oxobutanoate => isoleucine (M00570)
* Leucine biosynthesis, 2-oxoisovalerate => 2-oxoisocaproate (M00432)
